Organism: Pseudomonas vranovensis. Proteins placed by automatic annotation (unreviewed entries).

Sub-pathway: L-methionine from S-methyl-5-thio-alpha-D-ribose 1-phosphate
Step 1 of 6: S-methyl-5-thioribose-1-phosphate isomerase (EC 5.3.1.23). Genes: mtnA (BHU25_19990, A0A423D4K2)
  5-(methylsulfanyl)-alpha-D-ribose 1-phosphate = 5-(methylsulfanyl)-D-ribulose 1-phosphate [RHEA:19989]
  5-deoxy-alpha-D-ribose 1-phosphate = 5-deoxy-D-ribulose 1-phosphate [RHEA:61296]
Step 5 of 6: acireductone dioxygenase (Fe(2+)-requiring) (EC 1.13.11.54); acireductone dioxygenase (Ni(2+)-requiring) (EC 1.13.11.53). Genes: mtnD (BHU25_20290, A0A423D4P4)
  1,2-dihydroxy-5-(methylsulfanyl)pent-1-en-3-one + O2 = 4-methylsulfanyl-2-oxobutanoate + formate + 2 H(+) [RHEA:24504]
  1,2-dihydroxy-5-(methylsulfanyl)pent-1-en-3-one + O2 = 3-(methylsulfanyl)propanoate + CO + formate + 2 H(+) [RHEA:14161]

Pathway: L-methionine biosynthesis via salvage pathway (amino-acid biosynthesis) in Pseudomonas vranovensis.
